Metabolic network rhea_DANRE of Danio rerio (Zebrafish) (Brachydanio rerio): one group of reactions.

- gamma-glutamylamine cyclotransferase: L-lysine + 5-oxo-L-proline <=> epsilon-(gamma-L-glutamyl)-L-lysine [generic compartment 1]. Genes: ggact.1 or ggact.2 or ggact.3
- glutathione-specific gamma-glutamylcyclotransferase: L-cysteinylglycine + 5-oxo-L-proline <=> glutathione [generic compartment 1]. Genes: chac1 or chac2

Group: Lyases: carbon-nitrogen lyases (EC 4.3)
